Lysine metabolism in Geodermatophilus telluris DSM 45421
Subsystem of EMBL GEMs Geodermatophilus telluris DSM 45421, a genome-scale metabolic model of Geodermatophilus telluris DSM 45421. It holds 16 reactions and 9 genes.
The model file names no subsystems; reactions are grouped by the subsystem or pathway that their identifiers have in BiGG, VMH, KEGG or MetaCyc, so a group may be only a fragment of its pathway.

- L-Lysine + O2 → CO2 + H+ + H2O + 5-Aminopentanamide in the cytosol. Lysine oxygenase (EC 1.13.12.2), encoded by WP_091366660.1.
- H2O + 5-Aminopentanamide → 5-Aminopentanoate + Ammonia in the cytosol. APENTAMAH (EC 3.5.1.30), encoded by WP_091366969.1.
- 2-Oxoglutarate + 5-Aminopentanoate ⇌ L-Glutamate + 5-Oxopentanoate in the cytosol. 5-aminopentanoate:2-oxoglutarate aminotransferase (EC 2.6.1.48), no gene assigned.
- L-Glutamate + 2 Oxoadipate ⇌ 2-Oxoglutarate + L 2 Aminoadipate in the cytosol. 2 aminoadipate transaminase (EC 2.6.1.39), no gene assigned.
- 2-Oxoglutarate + D-Lysine ⇌ D-Glutamate + 6-Amino-2-oxohexanoate in the cytosol. D Lysine2 oxoglutarate aminotransferase, no gene assigned.
- 6-Amino-2-oxohexanoate ⇌ H2O + Delta1-Piperideine-2-carboxylate in the cytosol. PPD2CSPp spontaneous cyclization reaction, no gene assigned.
- H+ + NADPH + Delta1-Piperideine-2-carboxylate → NADP+ + L-Pipecolate in the cytosol. L PipecolateNADP 2 oxidoreductase (EC 1.5.1.21), encoded by WP_091366765.1.
- O2 + L-Pipecolate → H+ + Hydrogen peroxide + 2,3,4,5-Tetrahydropyridine-2-carboxylate in the cytosol. L Pipecolateoxygen 1 6 oxidoreductase (EC 1.5.3.7), encoded by WP_091366697.1.
- H+ + H2O + 2,3,4,5-Tetrahydropyridine-2-carboxylate ⇌ L 2 Aminoadipate 6 semialdehyde in the cytosol. AAPSAS (EC 1.2.1.31, 1.4.1.18), no gene assigned.
- H2O + NAD+ + L 2 Aminoadipate 6 semialdehyde → 2 H+ + NADH + L 2 Aminoadipate in the cytosol. L-aminoadipate-semialdehyde dehydrogenase (NADH) (EC 1.2.1.31), encoded by WP_091367527.1.
- H2O + NAD+ + 5-Oxopentanoate → 2 H+ + NADH + Glutarate in the cytosol. Glutarate-semialdehyde:NAD+ oxidoreductase (EC 1.2.1.20), encoded by WP_073420333.1 or WP_091362520.1 or WP_091365932.1.
- ATP + CoA + Glutarate → ADP + Phosphate + Glutaryl-CoA in the cytosol. Glutaryl-CoA synthetase (EC 6.2.1.6), no gene assigned.
- FAD + H+ + Glutaryl-CoA → Crotonoyl-CoA + CO2 + FADH2 in the cytosol. Glutaryl-CoA dehydrogenase (citosol) (EC 1.3.99.7), no gene assigned.
- L-Lysine ⇌ D-Lysine in the cytosol. Lysine racemase (EC 5.1.1.9), no gene assigned.
- H+ + 2 Oxoadipate + Lipoamide → CO2 + S-Glutaryldihydrolipoamide in the cytosol. 2 Oxoadipatelipoamde 2 oxidoreductase decarboxylating and acceptor succinylating (EC 1.2.4.2), encoded by WP_091363430.1.
- CoA + S-Glutaryldihydrolipoamide → Dihydrolipoamide + Glutaryl-CoA in the cytosol. Glutaryl CoAdihydrolipoamide S succinyltransferase (EC 2.3.1.61), no gene assigned.

Genes: WP_091366765.1, WP_091367527.1, WP_091366969.1, WP_091366697.1, WP_091366660.1, WP_091363430.1, WP_073420333.1, WP_091362520.1, WP_091365932.1